UDP-alpha-D-glucuronate biosynthesis in Geodermatophilus aquaeductus

Class: Nucleotide-sugar biosynthesis. Proteins placed by automatic annotation (unreviewed entries).

Sub-pathway: UDP-alpha-D-glucuronate from UDP-alpha-D-glucose
Step 1 of 1: UDP-glucose 6-dehydrogenase (EC 1.1.1.22). Genes: SAMN06273567_102513 (A0A521CNK7), SAMN06273567_11378 (A0A521FQN9)
  UDP-alpha-D-glucose + 2 NAD(+) + H2O = UDP-alpha-D-glucuronate + 2 NADH + 3 H(+) [RHEA:23596]
